Gut microbiome atlas model msp_1121: Starch and sucrose metabolism
Organism: unclassified Lachnospiraceae (metagenomic species pangenome msp_1121)
19 reactions.
The model file names no subsystems; reactions are grouped by the subsystem or pathway that their identifiers have in BiGG, VMH, KEGG or MetaCyc, so a group may be only a fragment of its pathway.

1. beta-D-Glucoside glucohydrolase (rxn00020), EC 3.2.1.21
   H2O + CELB -> 2 beta-D-Glucose  (cytosol)

2. 1,4-beta-D-Glucan glucohydrolase (rxn00222), EC 3.2.1.74, 3.2.1.21
   H2O + CELB -> 2 D-Glucose  (cytosol)

3. alpha,alpha-Trehalose:orthophosphate beta-D-glucosyltransferase (rxn01966), EC 2.4.1.64
   Phosphate + H+ + TRHL <-> D-Glucose + beta-D-Glucose 1-phosphate  (cytosol)

4. Amylomaltase (maltotriose) (rxn08126), EC 2.4.1.25
   Maltose + Amylotriose <-> D-Glucose + Maltotetraose  (cytosol)

5. Amylomaltase (maltotetraose) (rxn08127), EC 2.4.1.25
   Maltose + Maltotetraose <-> D-Glucose + Maltopentaose  (cytosol)

6. Amylomaltase (maltopentaose) (rxn08128), EC 2.4.1.25
   Maltose + Maltopentaose <-> D-Glucose + Maltohexaose  (cytosol)

7. beta-D-Glucose 1-phosphate 1,6-phosphomutase (rxn01967), EC 5.4.2.6
   beta-D-Glucose 1-phosphate <-> beta-D-Glucose 6-phosphate  (cytosol)

8. Sucrose 6-phosphate fructohydrolase (rxn02760), EC 3.2.1.26
   H2O + 6-Phosphosucrose -> D-glucose-6-phosphate + D-Fructose  (cytosol)

9. 1,4-alpha-D-Glucan:orthophosphate alpha-D-glucosyltransferase (rxn06096), EC 2.4.1.1
   Phosphate + H+ + Starch <-> Glucose-1-phosphate + Amylose  (cytosol)

10. ATP:alpha-D-glucose-1-phosphate adenyltransferase (rxn00695), EC 2.7.7.27
   ATP + Glucose-1-phosphate <-> PPi + ADPglucose  (cytosol)

11. CTP:D-glucose-1-phosphate cytidylyltransferase (rxn00702), EC 2.7.7.33
   CTP + Glucose-1-phosphate <-> PPi + CDP-glucose  (cytosol)

12. Cyclomaltodextrin dextrin-hydrolase (decyclizing) (rxn06316), EC 3.2.1.54
   H2O + Cyclomaltodextrin -> Maltodextrin  (cytosol)

13. D-Glucoside glucohydrolase (rxn06403), EC 3.2.1.21
   H2O + D-Glucoside -> D-Glucose + ROH  (cytosol)

14. 1,4-alpha-D-Glucan maltohydrolase (rxn06097), EC 3.2.1.2
   Starch -> 4 D-Glucose + Maltose  (cytosol)

15. alpha-D-Glucoside glucohydrolase (rxn00022), EC 3.2.1.20
   H2O + Maltose -> 2 D-Glucose  (cytosol)

16. Maltose alpha-D-glucosylmutase (rxn01134), EC 5.4.99.16
   Maltose <-> TRHL  (cytosol)

17. rxn11965, EC 2.7.1.69
   H+ + TRHL + Protein N-pros-phosphohistidine -> Trehalose 6-phosphate + Protein histidine  (cytosol)

18. alpha,alpha-Trehalose-6-phosphate phosphoglucohydrolase (rxn00606), EC 3.2.1.122, 3.2.1.93
   H2O + Trehalose 6-phosphate -> D-Glucose + D-glucose-6-phosphate  (cytosol)

19. Protein-N(pai)-phosphohistidine:sugar N(pai)-phosphotransferase (rxn06592), EC 2.7.1.69
   H+ + Maltose + Protein N-pros-phosphohistidine -> maltose-6-phosphate + Protein histidine  (cytosol)